CDP-diacylglycerol biosynthesis in Aureibaculum marinum

Class: Phospholipid metabolism. Proteins placed by automatic annotation (unreviewed entries).

Sub-pathway: CDP-diacylglycerol from sn-glycerol 3-phosphate
Step 3 of 3: phosphatidate cytidylyltransferase (EC 2.7.7.41). Genes: EGM88_03070 (A0A3N4NT25)
  a 1,2-diacyl-sn-glycero-3-phosphate + CTP + H(+) = a CDP-1,2-diacyl-sn-glycerol + diphosphate [RHEA:16229]
